CNTN2
Organism: Callithrix jacchus

Receptors in cell-cell communication lists:
1. CNTN1: listed by ConnectomeDB2025; inferred from the human pair; PMID 12139915
2. CNTN2: listed by ConnectomeDB2025; inferred from the human pair; PMID 12139915
3. CNTNAP2: listed by ConnectomeDB2025; inferred from the human pair; PMID 27621318
4. NCAM1: listed by ConnectomeDB2025; inferred from the human pair; PMID 12139915
5. NRCAM: listed by ConnectomeDB2025; inferred from the human pair; PMID 12139915, 1720120, 8641271
6. NRP1: listed by ConnectomeDB2025; inferred from the human pair; PMID 22836270